Trehalose biosynthesis in Actinokineospora spheciospongiae

Class: Glycan biosynthesis. Proteins placed by automatic annotation (unreviewed entries).

Other members. Genes: UO65_4973 (W7J0U1)
